Pathway: Fatty acid degradation - Rossellomorea aquimaris
KEGG pathway raz00071
Organism: Rossellomorea aquimaris (Prokaryotes > Bacteria > Bacilli > Rossellomorea)
Projected from a reference pathway through KEGG orthologs, so not all of it need apply to this organism.
Class: Metabolism > Lipid metabolism

beta-Oxidation (module M00087, complete in this genome):
(1) Palmitoyl-CoA => trans-Hexadec-2-enoyl-CoA. Palmitoyl-CoA + FAD <=> trans-Hexadec-2-enoyl-CoA + FADH2 (R01279, EC 1.3.8.7, 1.3.8.8). Catalysed by acyl-CoA dehydrogenase: U9J35_12335, U9J35_12375; long-chain-acyl-CoA dehydrogenase: U9J35_08445.
(2) trans-Hexadec-2-enoyl-CoA <=> (S)-3-Hydroxyhexadecanoyl-CoA. (S)-3-Hydroxyhexadecanoyl-CoA <=> trans-Hexadec-2-enoyl-CoA + H2O (R04738, EC 4.2.1.17). Catalysed by enoyl-CoA hydratase: U9J35_02265; enoyl-CoA hydratase: U9J35_16485.
(3) (S)-3-Hydroxyhexadecanoyl-CoA <=> 3-Oxopalmitoyl-CoA. (S)-3-Hydroxyhexadecanoyl-CoA + NAD+ <=> 3-Oxopalmitoyl-CoA + NADH + H+ (R04737, EC 1.1.1.35). Catalysed by 3-hydroxyacyl-CoA dehydrogenase: U9J35_19130.
(4) 3-Oxopalmitoyl-CoA <=> Tetradecanoyl-CoA + Acetyl-CoA. Tetradecanoyl-CoA + Acetyl-CoA <=> CoA + 3-Oxopalmitoyl-CoA (R03991, EC 2.3.1.16). Catalysed by acetyl-CoA acyltransferase: U9J35_08450, U9J35_19125.
(5) Tetradecanoyl-CoA => trans-Tetradec-2-enoyl-CoA. Tetradecanoyl-CoA + FAD <=> trans-Tetradec-2-enoyl-CoA + FADH2 (R03990, EC 1.3.8.7, 1.3.8.8). Catalysed by acyl-CoA dehydrogenase: U9J35_12335, U9J35_12375; long-chain-acyl-CoA dehydrogenase: U9J35_08445.
(6) trans-Tetradec-2-enoyl-CoA <=> (S)-3-Hydroxytetradecanoyl-CoA. (S)-3-Hydroxytetradecanoyl-CoA <=> trans-Tetradec-2-enoyl-CoA + H2O (R04740, EC 4.2.1.17). Catalysed by enoyl-CoA hydratase: U9J35_02265; enoyl-CoA hydratase: U9J35_16485.
(7) (S)-3-Hydroxytetradecanoyl-CoA <=> 3-Oxotetradecanoyl-CoA. (S)-3-Hydroxytetradecanoyl-CoA + NAD+ <=> 3-Oxotetradecanoyl-CoA + NADH (R04739, EC 1.1.1.35). Catalysed by 3-hydroxyacyl-CoA dehydrogenase: U9J35_19130.
(8) 3-Oxotetradecanoyl-CoA <=> Lauroyl-CoA + Acetyl-CoA. Lauroyl-CoA + Acetyl-CoA <=> CoA + 3-Oxotetradecanoyl-CoA (R03858, EC 2.3.1.16). Catalysed by acetyl-CoA acyltransferase: U9J35_08450, U9J35_19125.
(9) Lauroyl-CoA => 2-trans-Dodecenoyl-CoA. Lauroyl-CoA + FAD <=> 2-trans-Dodecenoyl-CoA + FADH2 (R03857, EC 1.3.8.7, 1.3.8.8). Catalysed by acyl-CoA dehydrogenase: U9J35_12335, U9J35_12375; long-chain-acyl-CoA dehydrogenase: U9J35_08445.
(10) 2-trans-Dodecenoyl-CoA <=> (S)-3-Hydroxydodecanoyl-CoA. (S)-3-Hydroxydodecanoyl-CoA <=> 2-trans-Dodecenoyl-CoA + H2O (R04170, EC 4.2.1.17). Catalysed by enoyl-CoA hydratase: U9J35_02265; enoyl-CoA hydratase: U9J35_16485.
(11) (S)-3-Hydroxydodecanoyl-CoA <=> 3-Oxododecanoyl-CoA. (S)-3-Hydroxydodecanoyl-CoA + NAD+ <=> 3-Oxododecanoyl-CoA + NADH + H+ (R04741, EC 1.1.1.35). Catalysed by 3-hydroxyacyl-CoA dehydrogenase: U9J35_19130.
(12) 3-Oxododecanoyl-CoA <=> Decanoyl-CoA + Acetyl-CoA. Decanoyl-CoA + Acetyl-CoA <=> CoA + 3-Oxododecanoyl-CoA (R04742, EC 2.3.1.16). Catalysed by acetyl-CoA acyltransferase: U9J35_08450, U9J35_19125.
(13) Decanoyl-CoA => trans-Dec-2-enoyl-CoA. Decanoyl-CoA + FAD <=> trans-Dec-2-enoyl-CoA + FADH2 (R04754, EC 1.3.8.7, 1.3.8.8). Catalysed by acyl-CoA dehydrogenase: U9J35_12335, U9J35_12375; long-chain-acyl-CoA dehydrogenase: U9J35_08445.
(14) trans-Dec-2-enoyl-CoA <=> (S)-Hydroxydecanoyl-CoA. (S)-Hydroxydecanoyl-CoA <=> trans-Dec-2-enoyl-CoA + H2O (R04744, EC 4.2.1.17). Catalysed by enoyl-CoA hydratase: U9J35_02265; enoyl-CoA hydratase: U9J35_16485.
(15) (S)-Hydroxydecanoyl-CoA <=> 3-Oxodecanoyl-CoA. (S)-Hydroxydecanoyl-CoA + NAD+ <=> 3-Oxodecanoyl-CoA + NADH + H+ (R04743, EC 1.1.1.35). Catalysed by 3-hydroxyacyl-CoA dehydrogenase: U9J35_19130.
(16) 3-Oxodecanoyl-CoA <=> Octanoyl-CoA + Acetyl-CoA. Octanoyl-CoA + Acetyl-CoA <=> CoA + 3-Oxodecanoyl-CoA (R03778, EC 2.3.1.16). Catalysed by acetyl-CoA acyltransferase: U9J35_08450, U9J35_19125.
(17) Octanoyl-CoA => trans-Oct-2-enoyl-CoA. Octanoyl-CoA + FAD <=> trans-Oct-2-enoyl-CoA + FADH2 (R03777, EC 1.3.8.7, 1.3.8.8). Catalysed by acyl-CoA dehydrogenase: U9J35_12335, U9J35_12375; long-chain-acyl-CoA dehydrogenase: U9J35_08445.
(18) trans-Oct-2-enoyl-CoA <=> (S)-3-Hydroxyoctanoyl-CoA. (S)-3-Hydroxyoctanoyl-CoA <=> trans-Oct-2-enoyl-CoA + H2O (R04746, EC 4.2.1.17). Catalysed by enoyl-CoA hydratase: U9J35_02265; enoyl-CoA hydratase: U9J35_16485.
(19) (S)-3-Hydroxyoctanoyl-CoA <=> 3-Oxooctanoyl-CoA. (S)-3-Hydroxyoctanoyl-CoA + NAD+ <=> 3-Oxooctanoyl-CoA + NADH + H+ (R04745, EC 1.1.1.35). Catalysed by 3-hydroxyacyl-CoA dehydrogenase: U9J35_19130.
(20) 3-Oxooctanoyl-CoA <=> Hexanoyl-CoA + Acetyl-CoA. Hexanoyl-CoA + Acetyl-CoA <=> CoA + 3-Oxooctanoyl-CoA (R04747, EC 2.3.1.16). Catalysed by acetyl-CoA acyltransferase: U9J35_08450, U9J35_19125.
(21) Hexanoyl-CoA => trans-Hex-2-enoyl-CoA. Hexanoyl-CoA + FAD <=> trans-Hex-2-enoyl-CoA + FADH2 (R04751, EC 1.3.8.1, 1.3.8.7, 1.3.8.8). Catalysed by butyryl-CoA dehydrogenase: U9J35_21825; acyl-CoA dehydrogenase: U9J35_12335, U9J35_12375; long-chain-acyl-CoA dehydrogenase: U9J35_08445.
(22) trans-Hex-2-enoyl-CoA <=> (S)-Hydroxyhexanoyl-CoA. (S)-Hydroxyhexanoyl-CoA <=> trans-Hex-2-enoyl-CoA + H2O (R04749, EC 4.2.1.17). Catalysed by enoyl-CoA hydratase: U9J35_02265.
(23) (S)-Hydroxyhexanoyl-CoA <=> 3-Oxohexanoyl-CoA. (S)-Hydroxyhexanoyl-CoA + NAD+ <=> 3-Oxohexanoyl-CoA + NADH + H+ (R04748, EC 1.1.1.35). Catalysed by 3-hydroxyacyl-CoA dehydrogenase: U9J35_19130.
(24) 3-Oxohexanoyl-CoA <=> Butanoyl-CoA + Acetyl-CoA. Acetyl-CoA + Butanoyl-CoA <=> CoA + 3-Oxohexanoyl-CoA (R01177, EC 2.3.1.16, 2.3.1.9). Catalysed by acetyl-CoA C-acetyltransferase: U9J35_14645, U9J35_21840; acetyl-CoA acyltransferase: U9J35_08450, U9J35_19125.
(25) Butanoyl-CoA => Crotonoyl-CoA. Butanoyl-CoA + FAD <=> FADH2 + Crotonoyl-CoA (R01175, EC 1.3.8.1, 1.3.8.7). Catalysed by butyryl-CoA dehydrogenase: U9J35_21825; acyl-CoA dehydrogenase: U9J35_12335, U9J35_12375.
(26) Crotonoyl-CoA <=> (S)-3-Hydroxybutanoyl-CoA. (S)-3-Hydroxybutanoyl-CoA <=> Crotonoyl-CoA + H2O (R03026, EC 4.2.1.17). Catalysed by enoyl-CoA hydratase: U9J35_02265; enoyl-CoA hydratase: U9J35_16485.
(27) (S)-3-Hydroxybutanoyl-CoA <=> Acetoacetyl-CoA. (S)-3-Hydroxybutanoyl-CoA + NAD+ <=> Acetoacetyl-CoA + NADH + H+ (R01975, EC 1.1.1.35). Catalysed by 3-hydroxyacyl-CoA dehydrogenase: U9J35_19130.
(28) Acetoacetyl-CoA <=> Acetyl-CoA. 2 Acetyl-CoA <=> CoA + Acetoacetyl-CoA (R00238, EC 2.3.1.16, 2.3.1.9). Catalysed by acetyl-CoA C-acetyltransferase: U9J35_14645, U9J35_21840; acetyl-CoA acyltransferase: U9J35_08450, U9J35_19125.

Further reactions:
* Hexadecanoic acid <=> Palmitoyl-CoA. ATP + Hexadecanoic acid + CoA <=> AMP + Palmitoyl-CoA + Diphosphate (R01280, EC 6.2.1.3). Catalysed by long-chain-fatty-acid---CoA ligase: U9J35_07780, U9J35_12365, U9J35_16495.
* Primary alcohol <=> Aldehyde. Primary alcohol + NAD+ <=> Aldehyde + NADH + H+ (R00623, EC 1.1.1.1). Catalysed by S-(hydroxymethyl)glutathione dehydrogenase / alcohol dehydrogenase: U9J35_04615.
* Aldehyde <=> Fatty acid. Aldehyde + NAD+ + H2O <=> Fatty acid + NADH + H+ (R00631, EC 1.2.1.3). Catalysed by aldehyde dehydrogenase (NAD+): U9J35_02275, U9J35_18650.
* Fatty acid => alpha-Hydroxy fatty acid. [Reduced NADPH---hemoprotein reductase] + Fatty acid + Oxygen <=> alpha-Hydroxy fatty acid + [Oxidized NADPH---hemoprotein reductase] + H2O (R04121, EC 1.14.14.1). Catalysed by cytochrome P450 / NADPH-cytochrome P450 reductase: U9J35_05845.

Modules complete in this genome:
* beta-Oxidation, acyl-CoA synthesis (M00086)
* beta-Oxidation (M00087)
